L-lysine degradation via saccharopine pathway in Pedobacter frigidisoli

Class: Amino-acid degradation. Proteins placed by automatic annotation (unreviewed entries).

Sub-pathway: glutaryl-CoA from L-lysine
Step 6 of 6: dihydrolipoyllysine-residue succinyltransferase (EC 2.3.1.61). Genes: odhB (EZ449_00050, A0A4R0P6D5)
  N(6)-[(R)-dihydrolipoyl]-L-lysyl-[protein] + succinyl-CoA = N(6)-[(R)-S(8)-succinyldihydrolipoyl]-L-lysyl-[protein] + CoA [RHEA:15213]
